# Cytoskeleton organisation > nuclear dynamics > nuclear shape determination > CRWN-interacting protein (KAKU4)

Organism: Tarenaya hassleriana
Source: MapMan bin assignment (PLAZA 5.0)

Genes assigned to this bin (1):
- THA.LOC104803598

Identifier: 20.4.3.2
Parent bin: Cytoskeleton organisation > nuclear dynamics > nuclear shape determination
